Redox homeostasis > ascorbate-based redox regulation > monodehydroascorbate reductase (MDAR)
Carpinus fangiana, MapMan bin assignment (PLAZA 5.0)

Identifier: 10.5.2
Parent bin: Redox homeostasis > ascorbate-based redox regulation

Genes assigned to this bin (3):
- Cfa012237
- Cfa016569
- Cfa027358
